Organism: Pollutimonas thiosulfatoxidans. Proteins placed by automatic annotation (unreviewed entries).

Member: dTDP-4-dehydrorhamnose 3,5-epimerase (EC 5.1.3.13). Genes: rfbC (CKA81_13485, A0A410GEM3)
  dTDP-4-dehydro-6-deoxy-alpha-D-glucose = dTDP-4-dehydro-beta-L-rhamnose [RHEA:16969]
Member: dTDP-4-dehydrorhamnose reductase (EC 1.1.1.133). Genes: rfbD (CKA81_13480, A0A410GEL8)
  dTDP-beta-L-rhamnose + NADP(+) = dTDP-4-dehydro-beta-L-rhamnose + NADPH + H(+) [RHEA:21796]

Pathway: dTDP-L-rhamnose biosynthesis (carbohydrate biosynthesis) in Pollutimonas thiosulfatoxidans.
